MapMan bin: Lipid metabolism > galactolipid and sulfolipid biosynthesis > galactolipid galactosyltransferase (SFR2)
Species: Aquilegia oxysepala
Database: MapMan bin assignment (PLAZA 5.0)
Identifier: 5.3.4
Parent bin: Lipid metabolism > galactolipid and sulfolipid biosynthesis

Genes assigned to this bin (1):
- Aqoxy5G02714
